Path2Models BMID000000141289: Pantothenate and CoA biosynthesis
Organism: Alteromonas macleodii (strain DSM 17117 / Deep ecotype)
19 reactions and 22 genes.
The model assigns no subsystems; reactions are grouped by the KEGG pathway of their KEGG reaction, so a group may be only a fragment of its pathway. Arrows are two-way because the pipeline did not curate directions.

- H(+) + 2 pyruvate ⇌ CO(2) + 2-acetyllactate in the intracellular. pyruvate:pyruvate acetaldehydetransferase (decarboxylating) (EC 2.2.1.6, 4.1.3.18), encoded by MADE_1002790 or MADE_1002795.
- H(+) + 2-acetyllactate + NADPH ⇌ NADP(+) + 2,3-dihydroxy-3-methylbutanoate in the intracellular. 2,3-Dihydroxy-3-methylbutanoate:NADP+ oxidoreductase (isomerizing) (EC 1.1.1.86), encoded by MADE_1011335 or MADE_1020145.
- 2,3-dihydroxy-3-methylbutanoate ⇌ H2O + 3-methyl-2-oxobutanoate in the intracellular. 2,3-Dihydroxy-3-methylbutanoate hydro-lyase (EC 4.2.1.9), encoded by MADE_1011355.
- 3-methyl-2-oxobutanoate + L-glutamate ⇌ L-valine zwitterion + 2-oxoglutarate in the intracellular. L-Valine:2-oxoglutarate aminotransferase (EC 2.6.1.42, 2.6.1.6), encoded by MADE_1002160 or MADE_1002225 or MADE_1006200 or MADE_1013410.
- (6R)-5,10-methylenetetrahydrofolate + H2O + 3-methyl-2-oxobutanoate ⇌ (6S)-5,6,7,8-tetrahydrofolate + 2-dehydropantoate in the intracellular. 5,10-Methylenetetrahydrofolate:3-methyl-2-oxobutanoate hydroxymethyltransferase (EC 2.1.2.11), encoded by MADE_1017495 or MADE_1018440.
- H(+) + NADPH + 2-dehydropantoate ⇌ NADP(+) + (R)-pantoate in the intracellular. (R)-Pantoate:NADP+ 2-oxidoreductase (EC 1.1.1.169), encoded by MADE_1006475.
- H(+) + diphosphate(3-) + AMP + (R)-pantothenate ⇌ beta-alanine zwitterion + ATP + (R)-pantoate in the intracellular. (R)-Pantoate:beta-alanine ligase (AMP-forming) (EC 6.3.2.1), encoded by MADE_1017490 or MADE_1018445.
- H(+) + L-aspartate(1-) ⇌ CO(2) + beta-alanine zwitterion in the intracellular. L-aspartate 1-carboxy-lyase (beta-alanine-forming) (EC 4.1.1.11, 4.1.1.15), encoded by MADE_1017485 or MADE_1018450.
- H2O + (R)-pantothenate ⇌ beta-alanine zwitterion + (R)-pantoate in the intracellular. Pantothenate amidohydrolase (EC 3.5.1.22), encoded by MADE_1017490 or MADE_1018445.
- H(+) + N-[(R)-4-phosphonatopantothenoyl]-L-cysteinate ⇌ CO(2) + D-pantetheine 4'-phosphate in the intracellular. N-[(R)-4'-Phosphopantothenoyl]-L-cysteine carboxy-lyase (EC 4.1.1.36), encoded by MADE_1000230.
- H(+) + D-pantetheine 4'-phosphate + ADP ⇌ pantetheine + ATP in the intracellular. ATP:pantothenate 4'-phosphotransferase (EC 2.7.1.33, 2.7.1.34), encoded by MADE_1017390 or MADE_1018545.
- H(+) + ATP + D-pantetheine 4'-phosphate ⇌ diphosphate(3-) + 3'-dephospho-CoA(2-) in the intracellular. ATP:pantetheine-4'-phosphate adenylyltransferase (EC 2.7.7.3), encoded by MADE_1000285.
- H(+) + CoA + ADP ⇌ ATP + 3'-dephospho-CoA(2-) in the intracellular. ATP:dephospho-CoA 3'-phosphotransferase (EC 2.7.1.24), encoded by MADE_1015025.
- H2O + 3'-dephospho-CoA(2-) ⇌ 2 H(+) + AMP + D-pantetheine 4'-phosphate in the intracellular. Dephospho-CoA nucleotidohydrolase (EC 3.6.1.9), encoded by MADE_1000285.
- H(+) + diphosphate(3-) + AMP + N-[(R)-4-phosphonatopantothenoyl]-L-cysteinate ⇌ ATP + (R)-4'-phosphopantothenate + L-cysteine zwitterion in the intracellular. (R)-4'-Phosphopantothenate:L-cysteine ligase (EC 6.3.2.5), encoded by MADE_1000230.
- (R)-4'-phosphopantothenate + L-cysteine zwitterion + CTP(3-) ⇌ H(+) + diphosphate(3-) + CMP + N-[(R)-4-phosphonatopantothenoyl]-L-cysteinate in the intracellular. (R)-4'-Phosphopantothenate:L-cysteine ligase (EC 6.3.2.5), encoded by MADE_1000230.
- H(+) + N-[(R)-4-phosphonatopantothenoyl]-L-cysteinate + ADP ⇌ ATP + N-[(R)-pantothenoyl]-L-cysteinate in the intracellular. ATP:pantothenate 4'-phosphotransferase (EC 2.7.1.33), encoded by MADE_1017390 or MADE_1018545.
- H(+) + (R)-4'-phosphopantothenate + ADP ⇌ ATP + (R)-pantothenate in the intracellular. ATP:pantothenate 4'-phosphotransferase (EC 2.7.1.33), encoded by MADE_1017390 or MADE_1018545.
- CoA + apo-[acyl-carrier protein] ⇌ adenosine 3',5'-bisphosphate + holo-[acyl-carrier protein] in the intracellular. CoA:apo-[acyl-carrier-protein] pantetheinephosphotransferase (EC 2.7.8.-, 2.7.8.7), encoded by MADE_1004035.

Genes: MADE_1002160, MADE_1002225, MADE_1006200, MADE_1013410, MADE_1011355, MADE_1002790, MADE_1002795, MADE_1017490, MADE_1018445, MADE_1017485, MADE_1018450, MADE_1015025, MADE_1004035, MADE_1017390, MADE_1018545, MADE_1000230, MADE_1006475, MADE_1017495, MADE_1018440, MADE_1011335, MADE_1020145, MADE_1000285